Organism: Devosia geojensis. Proteins placed by automatic annotation (unreviewed entries).

Sub-pathway: L-glutamate 5-semialdehyde from L-glutamate
Step 1 of 2: glutamate 5-kinase (EC 2.7.2.11). Genes: proB (VE25_15030, A0A0F5FQF9)
  L-glutamate + ATP = L-glutamyl 5-phosphate + ADP [RHEA:14877]
Step 2 of 2: glutamate-5-semialdehyde dehydrogenase (EC 1.2.1.41). Genes: proA (VE25_15035, A0A0F5FSF8)
  L-glutamate 5-semialdehyde + phosphate + NADP(+) = L-glutamyl 5-phosphate + NADPH + H(+) [RHEA:19541]

Sub-pathway: L-proline from L-glutamate 5-semialdehyde
Step 1 of 1: pyrroline-5-carboxylate reductase (EC 1.5.1.2). Genes: proC (VE25_02840, A0A0F5FWL9)
  L-proline + NAD(+) = (S)-1-pyrroline-5-carboxylate + NADH + 2 H(+) [RHEA:14105]
  L-proline + NADP(+) = (S)-1-pyrroline-5-carboxylate + NADPH + 2 H(+) [RHEA:14109]

Pathway: L-proline biosynthesis (amino-acid biosynthesis) in Devosia geojensis.
